A KEGG organism pathway
Organism: Lysinibacillus louembei (Prokaryotes > Bacteria > Bacilli > Lysinibacillus)
The steps and any description are KEGG's general ones. This genome's genes are matched to them by orthology.

[Reactions]
  UDP-alpha-D-galactose <=> UDP-glucose. UDP-glucose <=> UDP-alpha-D-galactose (R00291, EC 5.1.3.2). Catalysed by UDP-glucose 4-epimerase: galE (R6U77_01850).
  D-Tagatose 6-phosphate <=> D-Tagatose 1,6-bisphosphate. D-Tagatose 6-phosphate + ATP <=> D-Tagatose 1,6-bisphosphate + ADP (R03236, EC 2.7.1.11). Catalysed by 6-phosphofructokinase 1: pfkA (R6U77_12170); ATP-dependent phosphofructokinase / diphosphate-dependent phosphofructokinase: R6U77_03760.
  D-Tagatose 6-phosphate <=> D-Tagatose 1,6-bisphosphate. CTP + D-Tagatose 6-phosphate <=> CDP + D-Tagatose 1,6-bisphosphate (R03237, EC 2.7.1.11). Catalysed by 6-phosphofructokinase 1: pfkA.
  D-Tagatose 6-phosphate <=> D-Tagatose 1,6-bisphosphate. UTP + D-Tagatose 6-phosphate <=> UDP + D-Tagatose 1,6-bisphosphate (R03238, EC 2.7.1.11). Catalysed by 6-phosphofructokinase 1: pfkA.
  D-Tagatose 6-phosphate <=> D-Tagatose 1,6-bisphosphate. ITP + D-Tagatose 6-phosphate <=> IDP + D-Tagatose 1,6-bisphosphate (R03239, EC 2.7.1.11). Catalysed by 6-phosphofructokinase 1: pfkA.
  Sucrose => D-Glucose + D-Fructose. Sucrose + H2O <=> D-Fructose + D-Glucose (R00801, EC 3.2.1.26). Catalysed by beta-fructofuranosidase: R6U77_08970.
  Raffinose => Melibiose. Raffinose + H2O <=> Melibiose + D-Fructose (R02410, EC 3.2.1.26). Catalysed by beta-fructofuranosidase: R6U77_08970.
  Stachyose => D-Gal alpha 1->6D-Gal alpha 1->6D-Glucose. Stachyose + H2O <=> D-Gal alpha 1->6D-Gal alpha 1->6D-Glucose + D-Fructose (R03635, EC 3.2.1.26). Catalysed by beta-fructofuranosidase: R6U77_08970.
  D-Glucose 1-phosphate <=> UDP-glucose. UTP + D-Glucose 1-phosphate <=> Diphosphate + UDP-glucose (R00289, EC 2.7.7.9). Catalysed by UTP--glucose-1-phosphate uridylyltransferase: galU (R6U77_01855).
  D-Glucose 1-phosphate <=> alpha-D-Glucose 6-phosphate (R00959, EC 5.4.2.2). Catalysed by phosphoglucomutase: R6U77_01465, R6U77_01840.

The pathway described above: Galactose metabolism - Lysinibacillus louembei
KEGG pathway llb00052
Class: Metabolism > Carbohydrate metabolism
